Amino acid metabolism > biosynthesis > glutamate family > histidine > ATP phosphoribosyl transferase
Quercus lobata, MapMan bin assignment (PLAZA 5.0)

Identifier: 4.1.1.2.2
Parent bin: Amino acid metabolism > biosynthesis > glutamate family > histidine

Genes assigned to this bin (5):
LOC115977533 LOC115977534 QL02p100083 QL02p100111 QL04p071344
